EMBL GEMs Aequorivita viscosa CGMCC 1 11023: Lipids
Organism: Aequorivita viscosa CGMCC 1 11023
7 reactions and 6 genes.
The model file names no subsystems; reactions are grouped by the subsystem or pathway that their identifiers have in BiGG, VMH, KEGG or MetaCyc, so a group may be only a fragment of its pathway.

- Acetyl-CoA + Decanoyl CoA ⇌ 3-Oxododecanoyl-CoA + CoA in the cytosol. Acetyl CoA C acyltransferase  decanoyl CoA (EC 2.3.1.16), encoded by WP_073218490.1.
- Acetyl-CoA + Dodecanoyl CoA n C120CoA ⇌ 3-Oxotetradecanoyl-CoA + CoA in the cytosol. Acetyl CoA C acyltransferase  dodecanoyl CoA, encoded by WP_073218490.1.
- O2 + 2 2-Methylbutanoyl-CoA → 2 H2O + 2 Trans-2-Methylbut-2-enoyl-CoA in the cytosol. Acyl CoA dehydrogenase  2 methylbutnoyl CoA (EC 1.3.99.2), encoded by WP_073218494.1.
- NAD+ + Decanoyl CoA ⇌ Trans-Dec-2-enoyl-CoA + H+ + NADH in the cytosol. Acyl CoA dehydrogenase  decanoyl CoA (EC 1.1.1, 1.3.99.3), encoded by WP_073217933.1.
- NAD+ + Dodecanoyl CoA n C120CoA ⇌ H+ + NADH + Trans Dodec 2 enoyl CoA in the cytosol. Acyl CoA dehydrogenase  dodecanoyl CoA, encoded by WP_073217933.1.
- NAD+ + 3-Hydroxy-2-methylpropanoate → H+ + NADH + S Methylmalonate semialdehyde in the cytosol. 3 hydroxyacyl CoA dehydrogenase, encoded by WP_073218487.1.
- Acetyl-CoA + 17 H+ + 6 Malonyl-CoA + 12 NADPH → 6 CO2 + 7 CoA + 5 H2O + 12 NADP+ + Tetradecanoate (n-C14:0) in the cytosol. B-ketoacyl synthetase (n-C14:0) (EC 2.3.1.41), encoded by WP_073214653.1 and WP_073222162.1.

Genes: WP_073218490.1, WP_073218494.1, WP_073217933.1, WP_073218487.1, WP_073214653.1, WP_073222162.1